Gemella morbillorum NCTC11323
=============================

Carbohydrate-active enzymes of this genome, by CAZy family (locus or protein name [GenBank protein]).
Taxonomy ID: 29391
Lineage: cellular organisms; Bacteria; Bacillati; Bacillota; Bacilli; Caryophanales; Gemellaceae; Gemella
Glycoside Hydrolases (GH) in 6 proteins; GlycosylTransferases (GT) in 16 proteins; Carbohydrate Esterases (CE) in 2 proteins; Carbohydrate-Binding Modules (CBM) in 2 proteins

GH13
  NCTC11323_01030 (ApU) [SQH55560.1]
GH32
  NCTC11323_00335 (ScrB) [SQH54893.1]
GH73
  NCTC11323_00094 (Lytb_2) [SQH54676.1]
GH77
  NCTC11323_01255 (MalQ) [SQH55776.1]
GHnc
  NCTC11323_01546 (IsaA) [SQH56051.1]
GT2
  NCTC11323_00521 (YkoT) [SQH55069.1]
  NCTC11323_00699 [SQH55241.1]
  NCTC11323_01389 (Hyad_2) [SQH55905.1]
  NCTC11323_00080 (Hyad_1) [SQH54662.1]
  NCTC11323_00095 (PgaC) [SQH54677.1]
GT4
  NCTC11323_01244 [SQH55765.1]
  NCTC11323_00085 (fragment) [SQH54667.1]
GT5
  NCTC11323_01025 (GlgA) [SQH55555.1]
GT28
  NCTC11323_00538 (MurG) [SQH55084.1]
GT35
  NCTC11323_01254 (Malp_2) [SQH55775.1]
  NCTC11323_01024 (Malp_1) [SQH55554.1]
GT51
  NCTC11323_00209 (PbpD) [SQH54770.1]
  NCTC11323_01427 (Pona_2) [SQH55943.1]
  NCTC11323_01260 (Pona_1) [SQH55781.1]
GT119
  NCTC11323_00587 (FtsW) [SQH55131.1]
  NCTC11323_00413 (RodA) [SQH54969.1]
CE7
  NCTC11323_01668 (CaH) [SQH56170.1]
CE9
  NCTC11323_00014 (NagA) [SQH54598.1]
CBM48+GH13
  NCTC11323_01028 (GlgB) [SQH55558.1]
CBM50+CBM50
  NCTC11323_01663 (YocH) [SQH56165.1]